D-ribose degradation in Aspergillus campestris IBT 28561

Class: Carbohydrate metabolism. Proteins placed by automatic annotation (unreviewed entries).

Sub-pathway: D-ribose 5-phosphate from beta-D-ribopyranose
Step 2 of 2: ribokinase (EC 2.7.1.15). Genes: P168DRAFT_290913 (A0A2I1D1N0)
  D-ribose + ATP = D-ribose 5-phosphate + ADP + H(+) [RHEA:13697]
